AGORA2 Erwinia rhapontici BIGb0435: Ubiquinone and other terpenoid-quinone biosynthesis
Organism: Erwinia rhapontici BIGb0435
22 reactions and 15 genes.

reaction | equation | compartment | EC | gene rule | PMID
oxidoreductase | 2-Octaprenyl-3-methyl-6-methoxy-1,4-benzoquinone + NADPH + O2 => H2O + NADP+ + 2-Octaprenyl-3-methyl-5-hydroxy-6-methoxy-1,4-benzoquinone | cytosol | 1.14.13.- | Erwinia_rhapontici_BIGb0435__.RAST.CDS.3435 | -
3-demethylubiquinone-9 3-o-methyltransferase | S-Adenosyl-L-methionine + 2-Octaprenyl-3-methyl-5-hydroxy-6-methoxy-1,4-benzoquinone <=> S-Adenosyl-L-homocysteine + Ubiquinone-8 | cytosol | 2.1.1.64 | Erwinia_rhapontici_BIGb0435__.RAST.CDS.566 | -
Chorismate pyruvate lyase | chorismate => 4-hydroxybenzoate + Pyruvate | cytosol | 4.1.3.40 | Erwinia_rhapontici_BIGb0435__.RAST.CDS.4925 | -
Hydroxybenzoate octaprenyltransferase | 4-hydroxybenzoate + all-trans-Octaprenyl diphosphate => 3-Octaprenyl-4-hydroxybenzoate + Diphosphate | cytosol | 2.5.1.39 | Erwinia_rhapontici_BIGb0435__.RAST.CDS.4926 | -
Octaprenyl-hydroxybenzoate decarboxylase | 3-Octaprenyl-4-hydroxybenzoate + H+ => 2-Octaprenylphenol + CO2 | cytosol | 4.1.1.- | Erwinia_rhapontici_BIGb0435__.RAST.CDS.4734 or Erwinia_rhapontici_BIGb0435__.RAST.CDS.508 | -
R04987 | 2-Octaprenylphenol + H+ + NADPH + O2 => 2-Octaprenyl-6-hydroxyphenol + H2O + NADP+ | cytosol | 1.14.13.- | Erwinia_rhapontici_BIGb0435__.RAST.CDS.4740 | -
2-octaprenyl-6-hydroxyphenol methylase | 2-Octaprenyl-6-hydroxyphenol + S-Adenosyl-L-methionine => 2-Octaprenyl-6-methoxyphenol + S-Adenosyl-L-homocysteine + H+ | cytosol | 2.1.1.222, 2.1.1.64 | Erwinia_rhapontici_BIGb0435__.RAST.CDS.566 | -
2-octaprenyl-6-methoxyphenol hydroxylase | 2-Octaprenyl-6-methoxyphenol + O2 => 2-Octaprenyl-6-methoxy-1,4-benzoquinone + H2O | cytosol | 1.14.13.- | Erwinia_rhapontici_BIGb0435__.RAST.CDS.4050 | -
2-octaprenyl-6-methoxyphenol hydroxylase (anaerobic) | 2-Octaprenyl-6-methoxyphenol + 2 ATP + 3 H2O + NAD+ => 2-Octaprenyl-6-methoxy-1,4-benzoquinol + 2 ADP + 3 H+ + NADH + 2 phosphate | cytosol | 1.14.13.- | - | -
2-Octaprenyl-6-methoxy-benzoquinol methylase | 2-Octaprenyl-6-methoxy-1,4-benzoquinol + S-Adenosyl-L-methionine => 2-Octaprenyl-3-methyl-6-methoxy- 1,4-benzoquinol + S-Adenosyl-L-homocysteine + H+ | cytosol | 2.1.1.201 | - | -
2-Octaprenyl-3-methyl-6-methoxy-1,4-benzoquinol hydroxylase (anaerobic) | 2-Octaprenyl-3-methyl-6-methoxy- 1,4-benzoquinol + 2 ATP + 3 H2O + NAD+ => 2-Octaprenyl-3-methyl-5-hydroxy-6-methoxy-1,4-benzoquinol + 2 ADP + 3 H+ + NADH + 2 phosphate | cytosol | 1.14.13.- | - | -
3-Dimethylubiquinonol 3-methyltransferase | 2-Octaprenyl-3-methyl-5-hydroxy-6-methoxy-1,4-benzoquinol + S-Adenosyl-L-methionine => S-Adenosyl-L-homocysteine + H+ + Ubiquinol-8 | cytosol | 2.1.1.64 | - | -
2-Octaprenylphenol hydroxylase (anaerobic) | 2-Octaprenylphenol + 2 ATP + 3 H2O + NAD+ => 2-Octaprenyl-6-hydroxyphenol + 2 ADP + 3 H+ + NADH + 2 phosphate | cytosol | - | - | -
isochorismate synthase | chorismate <=> Isochorismate | cytosol | 5.4.99.6 | Erwinia_rhapontici_BIGb0435__.RAST.CDS.555 or Erwinia_rhapontici_BIGb0435__.RAST.CDS.2647 or Erwinia_rhapontici_BIGb0435__.RAST.CDS.555 | -
2-succinyl-5-enolpyruvyl-6-hydroxy-3-cyclohexene-1-carboxylic-acid synthase | 2-Oxoglutarate + H+ + Isochorismate => 2-Succinyl-5-enolpyruvyl-6-hydroxy-3-cyclohexene-1-carboxylate + CO2 | cytosol | 2.2.1.9 | Erwinia_rhapontici_BIGb0435__.RAST.CDS.556 | -
2-succinyl-6-hydroxy-2,4-cyclohexadiene-1-carboxylate synthase | 2-Succinyl-5-enolpyruvyl-6-hydroxy-3-cyclohexene-1-carboxylate => 2-Succinyl-6-hydroxy-2,4-cyclohexadiene-1-carboxylate + Pyruvate | cytosol | 4.2.99.20 | Erwinia_rhapontici_BIGb0435__.RAST.CDS.557 | -
O-succinylbenzoate-CoA synthase | 2-Succinyl-6-hydroxy-2,4-cyclohexadiene-1-carboxylate => H2O + o-Succinylbenzoate | cytosol | 4.2.1.- | Erwinia_rhapontici_BIGb0435__.RAST.CDS.559 | -
o-succinylbenzoate-CoA ligase | ATP + CoA + o-Succinylbenzoate => AMP + Diphosphate + O-Succinylbenzoyl-CoA | cytosol | 6.2.1.26 | Erwinia_rhapontici_BIGb0435__.RAST.CDS.560 | -
1,4-dihydroxy-2-naphthoyl-CoA synthase | H+ + O-Succinylbenzoyl-CoA => 1,4-Dihydroxy-2-naphthoyl-CoA + H2O | cytosol | - | Erwinia_rhapontici_BIGb0435__.RAST.CDS.558 | -
naphthoate synthase | O-Succinylbenzoyl-CoA => CoA + 1,4-Dihydroxy-2-naphthoate | cytosol | 4.1.3.36 | Erwinia_rhapontici_BIGb0435__.RAST.CDS.558 | -
1,4-dihydroxy-2-naphthoate octaprenyltransferase | 1,4-Dihydroxy-2-naphthoate + H+ + all-trans-Octaprenyl diphosphate => 2-Demethylmenaquinol 8 + CO2 + Diphosphate | cytosol | 2.5.1.74 | - | -
S-adenosylmethione:2-demthylmenaquinole methyltransferase (menaquinone 8) | 2-Demethylmenaquinol 8 + S-Adenosyl-L-methionine => S-Adenosyl-L-homocysteine + H+ + Menaquinol 8 | cytosol | 2.1.1.163 | - | -

Genes: Erwinia_rhapontici_BIGb0435__.RAST.CDS.3435, Erwinia_rhapontici_BIGb0435__.RAST.CDS.4050, Erwinia_rhapontici_BIGb0435__.RAST.CDS.4925, Erwinia_rhapontici_BIGb0435__.RAST.CDS.558, Erwinia_rhapontici_BIGb0435__.RAST.CDS.566, Erwinia_rhapontici_BIGb0435__.RAST.CDS.4926, Erwinia_rhapontici_BIGb0435__.RAST.CDS.555, Erwinia_rhapontici_BIGb0435__.RAST.CDS.2647, Erwinia_rhapontici_BIGb0435__.RAST.CDS.4740, Erwinia_rhapontici_BIGb0435__.RAST.CDS.4734, Erwinia_rhapontici_BIGb0435__.RAST.CDS.508, Erwinia_rhapontici_BIGb0435__.RAST.CDS.556, Erwinia_rhapontici_BIGb0435__.RAST.CDS.557, Erwinia_rhapontici_BIGb0435__.RAST.CDS.560, Erwinia_rhapontici_BIGb0435__.RAST.CDS.559